Organism: Streptomyces silvensis. Proteins placed by automatic annotation (unreviewed entries).

Member: UDP-N-acetylglucosamine diphosphorylase (EC 2.7.7.23); glucosamine-1-phosphate N-acetyltransferase (EC 2.3.1.157). Genes: glmU (AT728_03865, A0A0W7X9Z5)
  N-acetyl-alpha-D-glucosamine 1-phosphate + UTP + H(+) = UDP-N-acetyl-alpha-D-glucosamine + diphosphate [RHEA:13509]
  alpha-D-glucosamine 1-phosphate + acetyl-CoA = N-acetyl-alpha-D-glucosamine 1-phosphate + CoA + H(+) [RHEA:13725]

Pathway: LPS lipid A biosynthesis (bacterial outer membrane biogenesis) in Streptomyces silvensis.
